Pyrimidine metabolism - Parabacteroides vesiculifaciens ASD2025
KEGG pathway pves00240
Organism: Parabacteroides vesiculifaciens ASD2025
The steps and any description are KEGG's general ones. This genome's genes are matched to them by orthology.
Only part of this genome's gene assignments is listed here.
Class: Metabolism > Nucleotide metabolism

Reactions:
  Orotate + 5-Phospho-alpha-D-ribose 1-diphosphate <=> Orotidine 5'-phosphate. Orotidine 5'-phosphate + Diphosphate <=> Orotate + 5-Phospho-alpha-D-ribose 1-diphosphate (R01870, EC 2.4.2.10). Catalysed by orotate phosphoribosyltransferase: pyrE (ACPYIV_12320).
  Orotidine 5'-phosphate => UMP. Orotidine 5'-phosphate <=> UMP + CO2 (R00965, EC 4.1.1.23). Catalysed by orotidine-5'-phosphate decarboxylase: pyrF (ACPYIV_00620).
  dUTP => dUMP. dUTP + H2O <=> dUMP + Diphosphate (R02100, EC 3.6.1.23). Catalysed by dUTP diphosphatase: dut (ACPYIV_17175).
  UMP => Uridine. UMP + H2O <=> Uridine + Orthophosphate (R00963, EC 3.1.3.5). Catalysed by 5'/3'-nucleotidase: surE (ACPYIV_18750).
  dUMP => Deoxyuridine. dUMP + H2O <=> Deoxyuridine + Orthophosphate (R02102, EC 3.1.3.5). Catalysed by 5'/3'-nucleotidase: surE.
  dTMP => Thymidine. dTMP + H2O <=> Thymidine + Orthophosphate (R01569, EC 3.1.3.5). Catalysed by 5'/3'-nucleotidase: surE.
  CMP => Cytidine. CMP + H2O <=> Cytidine + Orthophosphate (R00511, EC 3.1.3.5). Catalysed by 5'/3'-nucleotidase: surE.
  dCMP => Deoxycytidine. dCMP + H2O <=> Deoxycytidine + Orthophosphate (R01664, EC 3.1.3.5). Catalysed by 5'/3'-nucleotidase: surE.
  3'-UMP => Uridine. 3'-UMP + H2O <=> Uridine + Orthophosphate (R01877, EC 3.1.3.6). Catalysed by 5'/3'-nucleotidase: surE.
  3'-CMP => Cytidine. 3'-CMP + H2O <=> Cytidine + Orthophosphate (R02370, EC 3.1.3.6). Catalysed by 5'/3'-nucleotidase: surE.
